Lyases: carbon-carbon lyases (EC 4.1) in the metabolic network rhea_DANRE of Danio rerio (Zebrafish) (Brachydanio rerio)

- uroporphyrinogen decarboxylase: 4 CO2 + coproporphyrinogen III <=> 4 H(+) + uroporphyrinogen III [generic compartment 1]. Genes: urod. EC 4.1.1.37
- 2-oxo-4-hydroxy-4-carboxy-5-ureidoimidazoline decarboxylase: (S)-2-oxo-4-hydroxy-4-carboxy-5-ureidoimidazoline + H(+) <=> CO2 + (S)-allantoin [generic compartment 1]. Genes: urad. EC 4.1.1.97
- hydroxymethylglutaryl-CoA lyase: (3S)-3-hydroxy-3-methylglutaryl-CoA <=> acetyl-CoA + acetoacetate [generic compartment 1]. Genes: hmgcll1. EC 4.1.3.4
- uroporphyrinogen decarboxylase: coproporphyrinogen I + 4 CO2 <=> 4 H(+) + uroporphyrinogen I [generic compartment 1]. Genes: urod. EC 4.1.1.37
- diphosphomevalonate decarboxylase: ADP + CO2 + isopentenyl diphosphate + phosphate <=> ATP + (R)-5-diphosphomevalonate [generic compartment 1]. Genes: mvda. EC 4.1.1.33
- N-acetylneuraminate lyase: aldehydo-N-acetyl-D-mannosamine + pyruvate <=> aceneuramate [generic compartment 1]. Genes: npl. EC 4.1.3.3
- tRNA 4-demethylwyosine synthase (AdoMet-dependent): 4-demethylwyosine(37) in tRNA(Phe) + 5'-deoxyadenosine + CO2 + L-methionine + H2O <=> N(1)-methylguanosine(37) in tRNA(Phe) + S-adenosyl-L-methionine + pyruvate [generic compartment 1]. Genes: tyw1. EC 4.1.3.44
- ethylmalonyl-CoA decarboxylase: butanoyl-CoA + CO2 <=> H(+) + (2R)-ethylmalonyl-CoA [generic compartment 1]. Genes: echdc1. EC 4.1.1.94
- ethylmalonyl-CoA decarboxylase: (2S)-ethylmalonyl-CoA + H(+) <=> butanoyl-CoA + CO2 [generic compartment 1]. Genes: echdc1. EC 4.1.1.94
- ethylmalonyl-CoA decarboxylase: propanoyl-CoA + CO2 <=> (S)-methylmalonyl-CoA + H(+) [generic compartment 1]. Genes: echdc1. EC 4.1.1.94
- beta-D-fructose 6-phosphate <=> D-glyceraldehyde 3-phosphate + dihydroxyacetone [generic compartment 1]. Genes: dcph1. EC 4.1.2.-
- fructose-bisphosphate aldolase: beta-D-fructose 1,6-bisphosphate <=> D-glyceraldehyde 3-phosphate + dihydroxyacetone phosphate [generic compartment 1]. Genes: aldoca or aldocb or aldob. EC 4.1.2.13
- 4-hydroxy-2-oxoglutarate aldolase: (4R)-4-hydroxy-2-oxoglutarate <=> pyruvate + glyoxylate [generic compartment 1]. Genes: hoga1. EC 4.1.3.16
- 4-hydroxy-2-oxoglutarate aldolase: (4S)-4-hydroxy-2-oxoglutarate <=> pyruvate + glyoxylate [generic compartment 1]. Genes: hoga1. EC 4.1.3.16
- UDP-glucuronate decarboxylase: UDP-alpha-D-glucuronate + H(+) <=> UDP-alpha-D-xylose + CO2 [generic compartment 1]. Genes: uxs1. EC 4.1.1.35
